Antigen processing-Cross presentation

Organism: Canis familiaris
Source: Reactome R-CFA-1236975; GO: antigen processing and presentation of exogenous peptide antigen via MHC class I (GO:0042590)

Inferred computationally, by protein orthology, from the curated human pathway; names of forms and residue numbers follow that pathway's proteins.

Evidence (PubMed): 16181335, 16181333, 20171863, 15761154, 19218463, 17157489

Parent pathway: Class I MHC mediated antigen processing & presentation
Child pathways:
- Endosomal/Vacuolar pathway
- Cross-presentation of soluble exogenous antigens (endosomes)
- ER-Phagosome pathway
- Cross-presentation of particulate exogenous antigens (phagosomes)

Members (sub-pathways included) (58): A0A8I3NRG2, A0A8I3P6M7, A0A8I3PJW0, ADRM1, B2M, CD36, CYBA, CYBB, DLA-12, DLA-79, DLA88, FCGR1A, ITGAV, ITGB5, LNPEP, LOC100686569, LOC119876868, MRC1, MRC2, NCF1, NCF2, NCF4, PDIA3, PSMA1, PSMA2, PSMA3, PSMA4, PSMA5, PSMA7, PSMB1, PSMB10, PSMB2, PSMB3, PSMB5, PSMB6, PSMB7, PSMB8, PSMB9, PSMC1, PSMC2, PSMC3, PSMC4, PSMC5, PSMC6, PSMD1, PSMD11, PSMD12, PSMD13, PSMD2, PSMD3, PSMD6, PSMD7, PSMD8, PSME1, PSME2, SNAP23, VAMP3, VAMP8